Organism: Cardamine hirsuta
Source: MapMan bin assignment (PLAZA 5.0)

Genes assigned to this bin (1):
- CARHR044930

MapMan bin: Secondary metabolism > phenolics > p-coumaroyl-CoA biosynthesis > phenylalanine ammonia lyase activity > substrate adaptor of regulatory SCF ubiquitin ligase (SAGL1)
Identifier: 9.2.1.1.3
Parent bin: Secondary metabolism > phenolics > p-coumaroyl-CoA biosynthesis > phenylalanine ammonia lyase activity
